# Glycolysis / Gluconeogenesis - Pantoea phytobeneficialis
KEGG pathway ppho00010
Organism: Pantoea phytobeneficialis (Prokaryotes > Bacteria > Enterobacteria > Pantoea)
The steps and any description are KEGG's general ones. This genome's genes are matched to them by orthology.
Class: Metabolism > Carbohydrate metabolism

Glycolysis (Embden-Meyerhof pathway), glucose => pyruvate (module M00001, complete in this genome)
1) alpha-D-Glucose => alpha-D-Glucose 6-phosphate. ATP + alpha-D-Glucose <=> ADP + alpha-D-Glucose 6-phosphate (R01786, EC 2.7.1.2). Catalysed by glucokinase: CTZ24_14505.
2) alpha-D-Glucose 6-phosphate <=> D-Fructose 6-phosphate (R13199, EC 5.3.1.9). Catalysed by glucose-6-phosphate isomerase: CTZ24_01290.
3) D-Fructose 6-phosphate => D-Fructose 1,6-bisphosphate. ATP + D-Fructose 6-phosphate <=> ADP + D-Fructose 1,6-bisphosphate (R00756, EC 2.7.1.11). Catalysed by 6-phosphofructokinase 1: CTZ24_09505, pfkA (CTZ24_19730).
4) D-Fructose 1,6-bisphosphate <=> Glycerone phosphate + D-Glyceraldehyde 3-phosphate (R01068, EC 4.1.2.13). Catalysed by fructose-bisphosphate aldolase, class II: CTZ24_05340, CTZ24_09520, CTZ24_11690, CTZ24_11695, CTZ24_12460, CTZ24_16430; fructose-bisphosphate aldolase, class I: CTZ24_15500.
5) Glycerone phosphate <=> D-Glyceraldehyde 3-phosphate. D-Glyceraldehyde 3-phosphate <=> Glycerone phosphate (R01015, EC 5.3.1.1). Catalysed by triosephosphate isomerase (TIM): CTZ24_19715, CTZ24_26785.
6) D-Glyceraldehyde 3-phosphate <=> 3-Phospho-D-glyceroyl phosphate. D-Glyceraldehyde 3-phosphate + Orthophosphate + NAD+ <=> 3-Phospho-D-glyceroyl phosphate + NADH + H+ (R01061, EC 1.2.1.12). Catalysed by glyceraldehyde 3-phosphate dehydrogenase (phosphorylating): gap (CTZ24_10175), CTZ24_11165.
7) 3-Phospho-D-glyceroyl phosphate <=> 3-Phospho-D-glycerate. ATP + 3-Phospho-D-glycerate <=> ADP + 3-Phospho-D-glyceroyl phosphate (R01512, EC 2.7.2.3). Catalysed by phosphoglycerate kinase: pgk (CTZ24_12455).
8) 3-Phospho-D-glycerate <=> 2-Phospho-D-glycerate. 2-Phospho-D-glycerate <=> 3-Phospho-D-glycerate (R01518, EC 5.4.2.11). Catalysed by 2,3-bisphosphoglycerate-dependent phosphoglycerate mutase: CTZ24_05950; 2,3-bisphosphoglycerate-dependent phosphoglycerate mutase: CTZ24_03180.
9) 2-Phospho-D-glycerate <=> Phosphoenolpyruvate. 2-Phospho-D-glycerate <=> Phosphoenolpyruvate + H2O (R00658, EC 4.2.1.11). Catalysed by enolase 1/2/3: CTZ24_13020.
10) Phosphoenolpyruvate => Pyruvate. ATP + Pyruvate <=> ADP + Phosphoenolpyruvate (R00200, EC 2.7.1.40). Catalysed by pyruvate kinase: CTZ24_08885, pyk (CTZ24_17205).

Gluconeogenesis, oxaloacetate => fructose-6P (module M00003, complete in this genome)
1) Oxaloacetate => Phosphoenolpyruvate. ATP + Oxaloacetate <=> ADP + Phosphoenolpyruvate + CO2 (R00341, EC 4.1.1.49). Catalysed by phosphoenolpyruvate carboxykinase (ATP): pckA (CTZ24_18835), pckA (CTZ24_23365).
2) Phosphoenolpyruvate <=> 2-Phospho-D-glycerate. Reaction R00658 (CTZ24_13020), as in step 9 of module M00001.
3) 2-Phospho-D-glycerate <=> 3-Phospho-D-glycerate. Reaction R01518 (CTZ24_05950, CTZ24_03180), as in step 8 of module M00001.
4) 3-Phospho-D-glycerate <=> 3-Phospho-D-glyceroyl phosphate. Reaction R01512 (pgk), as in step 7 of module M00001.
5) 3-Phospho-D-glyceroyl phosphate <=> D-Glyceraldehyde 3-phosphate. Reaction R01061 (gap, CTZ24_11165), as in step 6 of module M00001.
6) D-Glyceraldehyde 3-phosphate <=> Glycerone phosphate. Reaction R01015 (CTZ24_19715, CTZ24_26785), as in step 5 of module M00001.
7) Glycerone phosphate + D-Glyceraldehyde 3-phosphate <=> D-Fructose 1,6-bisphosphate. Reaction R01068 (CTZ24_05340, CTZ24_09520, CTZ24_11690, CTZ24_11695, CTZ24_12460, CTZ24_16430, CTZ24_15500), as in step 4 of module M00001.
8) D-Fructose 1,6-bisphosphate => D-Fructose 6-phosphate. D-Fructose 1,6-bisphosphate + H2O <=> D-Fructose 6-phosphate + Orthophosphate (R00762, EC 3.1.3.11). Catalysed by fructose-1,6-bisphosphatase II: glpX (CTZ24_19695); fructose-1,6-bisphosphatase I: CTZ24_17910.

Pyruvate oxidation, pyruvate => acetyl-CoA (module M00307, complete in this genome)
1) Pyruvate + Thiamin diphosphate => 2-(alpha-Hydroxyethyl)thiamine diphosphate. Pyruvate + Thiamin diphosphate <=> 2-(alpha-Hydroxyethyl)thiamine diphosphate + CO2 (R00014, EC 1.2.4.1). Catalysed by pyruvate dehydrogenase E1 component: aceE (CTZ24_03605).
2) 2-(alpha-Hydroxyethyl)thiamine diphosphate + Enzyme N6-(lipoyl)lysine <=> [Dihydrolipoyllysine-residue acetyltransferase] S-acetyldihydrolipoyllysine + Thiamin diphosphate (R03270, EC 1.2.4.1). Catalysed by pyruvate dehydrogenase E1 component: aceE.
3) [Dihydrolipoyllysine-residue acetyltransferase] S-acetyldihydrolipoyllysine <=> Acetyl-CoA + Enzyme N6-(dihydrolipoyl)lysine. Acetyl-CoA + Enzyme N6-(dihydrolipoyl)lysine <=> CoA + [Dihydrolipoyllysine-residue acetyltransferase] S-acetyldihydrolipoyllysine (R02569, EC 2.3.1.12). Catalysed by pyruvate dehydrogenase E2 component (dihydrolipoyllysine-residue acetyltransferase): aceF (CTZ24_03610).
- Alternative to steps 1-3: Pyruvate => Acetyl-CoA. Pyruvate + CoA + NAD+ <=> Acetyl-CoA + CO2 + NADH + H+ (R00209, EC 1.2.1.104). Catalysed by pyruvate dehydrogenase E1 component: aceE; dihydrolipoyl dehydrogenase: lpdA (CTZ24_03615); pyruvate dehydrogenase E2 component (dihydrolipoyllysine-residue acetyltransferase): aceF. Alternatively: 2 Reduced ferredoxin + Acetyl-CoA + CO2 + 2 H+ <=> 2 Oxidized ferredoxin + Pyruvate + CoA (R01196, EC 1.2.7.1). Catalysed by pyruvate-ferredoxin/flavodoxin oxidoreductase: nifJ (CTZ24_10605), nifJ (CTZ24_25080). Alternatively: Pyruvate + CoA + Oxidized flavodoxin <=> Acetyl-CoA + CO2 + Reduced flavodoxin (R10866, EC 1.2.8.1). Catalysed by pyruvate-ferredoxin/flavodoxin oxidoreductase: nifJ.
4) Enzyme N6-(dihydrolipoyl)lysine <=> Enzyme N6-(lipoyl)lysine. Enzyme N6-(dihydrolipoyl)lysine + NAD+ <=> Enzyme N6-(lipoyl)lysine + NADH + H+ (R07618, EC 1.8.1.4). Catalysed by dihydrolipoyl dehydrogenase: lpdA.

Further reactions
- alpha-D-Glucose <=> beta-D-Glucose (R01602, EC 5.1.3.3). Catalysed by aldose 1-epimerase: galM (CTZ24_05955).
- beta-D-Glucose => beta-D-Glucose 6-phosphate. ATP + beta-D-Glucose <=> ADP + beta-D-Glucose 6-phosphate (R01600, EC 2.7.1.2). Catalysed by glucokinase: CTZ24_14505.
- alpha-D-Glucose 6-phosphate <=> beta-D-Glucose 6-phosphate (R02739, EC 5.1.3.15, 5.3.1.9). Catalysed by glucose-6-phosphate 1-epimerase: CTZ24_11170; glucose-6-phosphate isomerase: CTZ24_01290.
- alpha-D-Glucose 6-phosphate <=> beta-D-Fructose 6-phosphate (R02740, EC 5.3.1.9). Catalysed by glucose-6-phosphate isomerase: CTZ24_01290.
- Pyruvate <=> Phosphoenolpyruvate. ATP + Pyruvate + H2O <=> AMP + Phosphoenolpyruvate + Orthophosphate (R00199, EC 2.7.9.2). Catalysed by pyruvate, water dikinase: CTZ24_08820.
- Acetate => Acetyl-CoA. ATP + Acetate + CoA <=> AMP + Diphosphate + Acetyl-CoA (R00235, EC 6.2.1.1). Catalysed by acetyl-CoA synthetase: acs (CTZ24_01755).
- Acetaldehyde <=> Acetate. Acetaldehyde + NAD+ + H2O <=> Acetate + NADH + H+ (R00710, EC 1.2.1.3). Catalysed by aldehyde dehydrogenase (NAD+): CTZ24_09805, CTZ24_16235.
- Acetaldehyde <=> Acetate. Acetaldehyde + NADP+ + H2O <=> Acetate + NADPH + H+ (R00711, EC 1.2.1.-). Catalysed by aldehyde dehydrogenase: CTZ24_04820, CTZ24_08350.
- Ethanol <=> Acetaldehyde. Ethanol + NADP+ <=> Acetaldehyde + NADPH + H+ (R00746, EC 1.1.1.2). Catalysed by alcohol/geraniol dehydrogenase (NADP+): CTZ24_20320; alcohol dehydrogenase (NADP+): CTZ24_01635, CTZ24_23175, CTZ24_23300, CTZ24_26670.
- Ethanol <=> Acetaldehyde. Ethanol + NAD+ <=> Acetaldehyde + NADH + H+ (R00754, EC 1.1.1.1). Catalysed by S-(hydroxymethyl)glutathione dehydrogenase / alcohol dehydrogenase: CTZ24_15355; acetaldehyde dehydrogenase / alcohol dehydrogenase: CTZ24_11045; alcohol dehydrogenase, propanol-preferring: CTZ24_04825.
- D-Glucose 1-phosphate => alpha-D-Glucose. D-Glucose 1-phosphate + H2O <=> alpha-D-Glucose + Orthophosphate (R00947, EC 3.1.3.10). Catalysed by glucose-1-phosphatase: CTZ24_07125; glucose-1-phosphatase: CTZ24_20025.
- D-Glucose 1-phosphate <=> alpha-D-Glucose 6-phosphate (R00959, EC 5.4.2.2). Catalysed by phosphoglucomutase: CTZ24_05690.
- D-Glucose => alpha-D-Glucose 6-phosphate. Protein N(pi)-phospho-L-histidine + D-Glucose <=> Protein histidine + alpha-D-Glucose 6-phosphate (R02738, EC 2.7.1.199). Catalysed by sugar PTS system EIIA component: CTZ24_14350; glucose PTS system EIICB or EIICBA component: CTZ24_07970; maltose/glucose PTS system EIICB component: CTZ24_10755.
- Salicin => Salicin 6-phosphate. Protein N(pi)-phospho-L-histidine + Salicin <=> Protein histidine + Salicin 6-phosphate (R04394, EC 2.7.1.-). Catalysed by beta-glucoside (arbutin/salicin/cellobiose) PTS system EIICB component: CTZ24_23155; sugar PTS system EIIA component: CTZ24_14350.
- Salicin 6-phosphate => beta-D-Glucose 6-phosphate. Salicin 6-phosphate + H2O <=> Salicyl alcohol + beta-D-Glucose 6-phosphate (R05134, EC 3.2.1.86). Catalysed by 6-phospho-beta-glucosidase: CTZ24_26740; 6-phospho-beta-glucosidase: CTZ24_02140, CTZ24_12690, CTZ24_23160, CTZ24_26035, CTZ24_26065, CTZ24_26700, CTZ24_26730.
- Arbutin => Arbutin 6-phosphate. Protein N(pi)-phospho-L-histidine + Arbutin <=> Protein histidine + Arbutin 6-phosphate (R05132, EC 2.7.1.-). Catalysed by beta-glucoside (arbutin/salicin/cellobiose) PTS system EIICB component: CTZ24_23155; sugar PTS system EIIA component: CTZ24_14350.
- Arbutin 6-phosphate => beta-D-Glucose 6-phosphate. Arbutin 6-phosphate + H2O <=> Hydroquinone + beta-D-Glucose 6-phosphate (R05133, EC 3.2.1.86). Catalysed by 6-phospho-beta-glucosidase: CTZ24_26740; 6-phospho-beta-glucosidase: CTZ24_02140, CTZ24_12690, CTZ24_23160, CTZ24_26035, CTZ24_26065, CTZ24_26700, CTZ24_26730.

Other genes on the map
- CTZ24_01860: alcohol dehydrogenase [K06150; EC 1.1.99.3]
- CTZ24_26465: alcohol dehydrogenase [K06150; EC 1.1.99.3]

Modules complete in this genome
- Glycolysis, core module involving three-carbon compounds (M00002)
- Gluconeogenesis, oxaloacetate => fructose-6P (M00003)
- Glycolysis (Embden-Meyerhof pathway), glucose => pyruvate (M00001)
- Pyruvate oxidation, pyruvate => acetyl-CoA (M00307)
